Organism: Thalassoglobus polymorphus. Proteins placed by automatic annotation (unreviewed entries).

Sub-pathway: dimethylallyl diphosphate from (2E)-4-hydroxy-3-methylbutenyl diphosphate
Step 1 of 1: 4-hydroxy-3-methylbut-2-enyl diphosphate reductase (EC 1.17.7.4). Genes: ispH (Mal48_42100, A0A517QTR8)
  dimethylallyl diphosphate + 2 oxidized [2Fe-2S]-[ferredoxin] + H2O = (2E)-4-hydroxy-3-methylbut-2-enyl diphosphate + 2 reduced [2Fe-2S]-[ferredoxin] + 2 H(+) [RHEA:24825]
  isopentenyl diphosphate + 2 oxidized [2Fe-2S]-[ferredoxin] + H2O = (2E)-4-hydroxy-3-methylbut-2-enyl diphosphate + 2 reduced [2Fe-2S]-[ferredoxin] + 2 H(+) [RHEA:24488]

Pathway: dimethylallyl diphosphate biosynthesis (isoprenoid biosynthesis) in Thalassoglobus polymorphus.
